L-homocysteine biosynthesis in Podargus strigoides

Class: Amino-acid biosynthesis. Proteins placed by automatic annotation (unreviewed entries).

Sub-pathway: L-homocysteine from S-adenosyl-L-homocysteine
Step 1 of 1: adenosylhomocysteinase (EC 3.13.2.1). Genes: Ahcyl1 (PODSTR_R03058, A0A7L4GDG3), Ahcya (PODSTR_R12494, A0A7L4GVP4)
  S-adenosyl-L-homocysteine + H2O = L-homocysteine + adenosine [RHEA:21708]
